Organism: Homo sapiens

Components:
- FGF16 (Fibroblast growth factor 16, UniProt O43320)
- FGF9 (Fibroblast growth factor 9, UniProt P31371)
- FGF20 (Fibroblast growth factor 20, UniProt Q9NP95)

hu.MAP: huMAP3_02421.1
Evidence: machine learning method evidence used in automatic assertion (ECO:0008004)

Complex: Predicted complex FGF16-FGF20-FGF9
Complex Portal accession: CPX-15619